Organism: Chenopodium quinoa
Source: MapMan bin assignment (MapMan store resource 546)

Precursor polypeptide (9):
aur62040279-ra, aur62003315-ra, aur62011019-ra, aur62039747-ra, aur62039969-ra, aur62039967-ra, aur62033392-ra, aur62016268-ra, aur62039968-ra

Receptor (5):
aur62004031-ra aur62007539-ra aur62007789-ra aur62017748-ra aur62032905-ra

MapMan bin: Phytohormone action > signalling peptides > NCRP (non-cysteine-rich-peptide) category > PNP-peptide activity
Identifier: 11.10.1.12
Parent bin: Phytohormone action > signalling peptides > NCRP (non-cysteine-rich-peptide) category
Child terms with annotated genes: Phytohormone action > signalling peptides > NCRP (non-cysteine-rich-peptide) category > PNP-peptide activity > PNP precursor polypeptide (9); Phytohormone action > signalling peptides > NCRP (non-cysteine-rich-peptide) category > PNP-peptide activity > PNP peptide receptor (PNP-R) (5)
